IMP biosynthesis via de novo pathway in Saccharopolyspora dendranthemae

Class: Purine metabolism. Proteins placed by automatic annotation (unreviewed entries).

Sub-pathway: IMP from 5-formamido-1-(5-phospho-D-ribosyl)imidazole-4-carboxamide
Step 1 of 1: IMP cyclohydrolase (EC 3.5.4.10); phosphoribosylaminoimidazolecarboxamide formyltransferase (EC 2.1.2.3). Genes: purH (FHU35_16254, A0A561U0U3)
  IMP + H2O = 5-formamido-1-(5-phospho-D-ribosyl)imidazole-4-carboxamide [RHEA:18445]
  (6R)-10-formyltetrahydrofolate + 5-amino-1-(5-phospho-beta-D-ribosyl)imidazole-4-carboxamide = 5-formamido-1-(5-phospho-D-ribosyl)imidazole-4-carboxamide + (6S)-5,6,7,8-tetrahydrofolate [RHEA:22192]

Sub-pathway: N(1)-(5-phospho-D-ribosyl)glycinamide from 5-phospho-alpha-D-ribose 1-diphosphate
Step 1 of 2: amidophosphoribosyltransferase (EC 2.4.2.14). Genes: purF (FHU35_13506, A0A561U603)
  5-phospho-beta-D-ribosylamine + L-glutamate + diphosphate = 5-phospho-alpha-D-ribose 1-diphosphate + L-glutamine + H2O [RHEA:14905]
Step 2 of 2: phosphoribosylamine--glycine ligase (EC 6.3.4.13). Genes: purD (FHU35_13476, A0A561U5X4)
  5-phospho-beta-D-ribosylamine + glycine + ATP = N(1)-(5-phospho-beta-D-ribosyl)glycinamide + ADP + phosphate + H(+) [RHEA:17453]

Sub-pathway: N(2)-formyl-N(1)-(5-phospho-D-ribosyl)glycinamide from N(1)-(5-phospho-D-ribosyl)glycinamide (10-formyl THF route)
Step 1 of 1: phosphoribosylglycinamide formyltransferase 1 (EC 2.1.2.2). Genes: purN (FHU35_16255, A0A561U0T1)
  N(1)-(5-phospho-beta-D-ribosyl)glycinamide + (6R)-10-formyltetrahydrofolate = N(2)-formyl-N(1)-(5-phospho-beta-D-ribosyl)glycinamide + (6S)-5,6,7,8-tetrahydrofolate + H(+) [RHEA:15053]

Sub-pathway: 5-amino-1-(5-phospho-D-ribosyl)imidazole from N(2)-formyl-N(1)-(5-phospho-D-ribosyl)glycinamide
Step 1 of 2: phosphoribosylformylglycinamidine synthase (EC 6.3.5.3). Genes: purS (FHU35_13494, A0A561U5Y7), purL (FHU35_13496, A0A561U5Z1)
  N(2)-formyl-N(1)-(5-phospho-beta-D-ribosyl)glycinamide + L-glutamine + ATP + H2O = 2-formamido-N(1)-(5-O-phospho-beta-D-ribosyl)acetamidine + L-glutamate + ADP + phosphate + H(+) [RHEA:17129]
Step 1 of 2: phosphoribosylformylglycinamidine synthase (EC 6.3.5.3); glutaminase (EC 3.5.1.2). Genes: purQ (FHU35_13495, A0A561U5Y9)
  N(2)-formyl-N(1)-(5-phospho-beta-D-ribosyl)glycinamide + L-glutamine + ATP + H2O = 2-formamido-N(1)-(5-O-phospho-beta-D-ribosyl)acetamidine + L-glutamate + ADP + phosphate + H(+) [RHEA:17129]
  L-glutamine + H2O = L-glutamate + NH4(+) [RHEA:15889]
Step 2 of 2: phosphoribosylformylglycinamidine cyclo-ligase (EC 6.3.3.1). Genes: purM (FHU35_13507, A0A561U604)
  2-formamido-N(1)-(5-O-phospho-beta-D-ribosyl)acetamidine + ATP = 5-amino-1-(5-phospho-beta-D-ribosyl)imidazole + ADP + phosphate + H(+) [RHEA:23032]

Sub-pathway: 5-amino-1-(5-phospho-D-ribosyl)imidazole-4-carboxylate from 5-amino-1-(5-phospho-D-ribosyl)imidazole (N5-CAIR route)
Step 1 of 2: 5-(carboxyamino)imidazole ribonucleotide synthase (EC 6.3.4.18). Genes: purK (FHU35_1696, A0A561U0E1)
  5-amino-1-(5-phospho-beta-D-ribosyl)imidazole + hydrogencarbonate + ATP = 5-carboxyamino-1-(5-phospho-D-ribosyl)imidazole + ADP + phosphate + 2 H(+) [RHEA:19317]
Step 2 of 2: 5-(carboxyamino)imidazole ribonucleotide mutase (EC 5.4.99.18). Genes: purE (FHU35_1695, A0A561U0B9)
  5-carboxyamino-1-(5-phospho-D-ribosyl)imidazole + H(+) = 5-amino-1-(5-phospho-D-ribosyl)imidazole-4-carboxylate [RHEA:13193]

Sub-pathway: 5-amino-1-(5-phospho-D-ribosyl)imidazole-4-carboxamide from 5-amino-1-(5-phospho-D-ribosyl)imidazole-4-carboxylate
Step 1 of 2: phosphoribosylaminoimidazolesuccinocarboxamide synthase (EC 6.3.2.6). Genes: purC (FHU35_13490, A0A561U5Z6)
  5-amino-1-(5-phospho-D-ribosyl)imidazole-4-carboxylate + L-aspartate + ATP = (2S)-2-[5-amino-1-(5-phospho-beta-D-ribosyl)imidazole-4-carboxamido]succinate + ADP + phosphate + 2 H(+) [RHEA:22628]
Step 2 of 2: adenylosuccinate lyase (EC 4.3.2.2). Genes: FHU35_13488 (A0A561U5Y2)
  (2S)-2-[5-amino-1-(5-phospho-beta-D-ribosyl)imidazole-4-carboxamido]succinate = 5-amino-1-(5-phospho-beta-D-ribosyl)imidazole-4-carboxamide + fumarate [RHEA:23920]
  N(6)-(1,2-dicarboxyethyl)-AMP = fumarate + AMP [RHEA:16853]

Sub-pathway: formate from 10-formyl-5,6,7,8-tetrahydrofolate
Step 1 of 1: formyltetrahydrofolate deformylase (EC 3.5.1.10). Genes: purU (FHU35_13608, A0A561U6B0), purU (FHU35_12321, A0A561U7J2)
  (6R)-10-formyltetrahydrofolate + H2O = (6S)-5,6,7,8-tetrahydrofolate + formate + H(+) [RHEA:19833]
